# Streptomycin biosynthesis - Pseudodesulfovibrio methanolicus
KEGG pathway pmen00521
Organism: Pseudodesulfovibrio methanolicus (Prokaryotes > Bacteria > Thermodesulfobacteriota > Pseudodesulfovibrio)
Derived from the reference map by orthology, which does not show that the pathway is active here.
Only part of this genome's gene assignments is listed here.
Class: Metabolism > Biosynthesis of other secondary metabolites

## dTDP-L-Rha biosynthesis, Glc-1P => dTDP-L-Rha (module M00793, complete in this genome)
Step 1: D-Glucose 1-phosphate => dTDP-glucose. dTTP + D-Glucose 1-phosphate <=> Diphosphate + dTDP-glucose (R02328, EC 2.7.7.24). Catalysed by glucose-1-phosphate thymidylyltransferase: rfbA (V8V93_13600).
Step 2: dTDP-glucose => dTDP-4-oxo-6-deoxy-D-glucose. dTDP-glucose <=> dTDP-4-oxo-6-deoxy-D-glucose + H2O (R06513, EC 4.2.1.46). Catalysed by dTDP-glucose 4,6-dehydratase: rfbB (V8V93_13410).
Step 3: dTDP-4-oxo-6-deoxy-D-glucose <=> dTDP-4-dehydro-beta-L-rhamnose (R06514, EC 5.1.3.13). Catalysed by dTDP-4-dehydrorhamnose 3,5-epimerase: rfbC (V8V93_09905).
Step 4: dTDP-4-dehydro-beta-L-rhamnose => dTDP-L-rhamnose. dTDP-L-rhamnose + NADP+ <=> dTDP-4-dehydro-beta-L-rhamnose + NADPH + H+ (R02777, EC 1.1.1.133). Catalysed by dTDP-4-dehydrorhamnose reductase: rfbD (V8V93_13415).

## Modules complete in this genome
* dTDP-L-Rha biosynthesis, Glc-1P => dTDP-L-Rha (M00793)
